# Quorum sensing - Fibrobacter succinogenes
KEGG pathway fsc02024
Organism: Fibrobacter succinogenes (Prokaryotes > Bacteria > Fibrobacterota > Fibrobacter)
Projected from a reference pathway through KEGG orthologs, so not all of it need apply to this organism.
Only part of this genome's gene assignments is listed here.
Class: Cellular Processes > Cellular community - prokaryotes

Quorum sensing (QS) is a regulatory system that allows bacteria to share information about cell density and adjust gene expression accordingly. All QS bacteria produce and release chemical signal molecules called autoinducers (AIs) that increase in concentration as a function of cell density. The most commonly studied AIs belong to one of the following three categories: acylated homoserine lactones, also referred to as AI-1, used by Gram-negative bacteria; peptide signals, used by Gram-positive bacteria; and AI-2, used by both Gram-negative and Gram-positive bacteria. QS can be divided into at least 4 steps: production of AIs by the bacterial cell; release of AIs, either actively or passively, into the surrounding environment; recognition of AIs by specific receptors; and leading to changes in gene regulation once they exceed a threshold concentration. The processes controlled by QS include virulence, competence, conjugation, antibiotic production, motility, sporulation, and biofilm formation.

Genes
- FSU_0196: putative mannanase [K01218; EC 3.2.1.78]
- FSU_1165: beta-1,4-mannanase, man26B [K01218; EC 3.2.1.78]
- FSU_1729: mannanase domain protein [K01218; EC 3.2.1.78]
- FSU_2181: beta-1,4-mannanase, Man26A [K01218; EC 3.2.1.78]
- trpE (FSU_0540): anthranilate synthase component I [K01657; EC 4.1.3.27]
- FSU_0577: putative pectate lyase [K01728; EC 4.2.2.2]
- FSU_3135: pectate lyase family protein/carbohydrate-binding protein, CBM6 family [K01728; EC 4.2.2.2]
- FSU_2952: AMP-binding family protein [K01897; EC 6.2.1.3]
- FSU_0511: oligopeptide/dipeptide ABC transporter, ATP-binding protein [K02031]
- FSU_0851: extracellular solute-binding protein, family 5 [K02035]
- secA (FSU_1934): preprotein translocase, SecA subunit [K03070; EC 7.4.2.8]
- secE (FSU_1740): preprotein translocase subunit SecE [K03073]
- secG (FSU_2921): preprotein translocase subunit SecG [K03075]
- secY (FSU_1870): preprotein translocase subunit SecY [K03076]
- ffh (FSU_2969): signal recognition particle protein [K03106; EC 3.6.5.4]
- ftsY (FSU_2062): fused signal recognition particle receptor [K03110]
- FSU_2248: YidC/Oxa1 family membrane protein insertase [K03217]
- ribD (FSU_3304): riboflavin biosynthesis protein RibD [K11752; EC 3.5.4.26, 1.1.1.193]
- secDF (FSU_1302): SecD/SecF fusion protein [K12257]
